Organism: Oryza sativa Kitaake
Source: MapMan bin assignment (PLAZA 5.0)

Biosynthesis (33):
OsKitaake08g117900, OsKitaake02g344200, OsKitaake02g193600, OsKitaake06g077000, OsKitaake09g126400, OsKitaake06g077400, OsKitaake02g344400, OsKitaake06g077600, OsKitaake06g077100, OsKitaake02g122200, OsKitaake03g036500, OsKitaake01g338300, OsKitaake06g077200, OsKitaake02g344000, OsKitaake06g077300, OsKitaake08g089900, OsKitaake02g122400, OsKitaake06g077500, OsKitaake05g222800, OsKitaake04g147800, OsKitaake06g145000, OsKitaake03g354800, OsKitaake02g343800, OsKitaake03g150400, OsKitaake04g232400,
OsKitaake10g011700, OsKitaake04g147900, OsKitaake12g037700, OsKitaake07g020000, OsKitaake02g344500, OsKitaake03g146400, OsKitaake03g150500, OsKitaake09g106500

Modification and degradation (13):
OsKitaake10g061500, OsKitaake02g389500, OsKitaake06g092700, OsKitaake01g021000, OsKitaake07g209300, OsKitaake10g060800, OsKitaake03g007900, OsKitaake10g175600, OsKitaake01g418700, OsKitaake07g209400, OsKitaake09g079500, OsKitaake07g140900, OsKitaake10g179500

MapMan bin: Cell wall organisation > hemicellulose > xyloglucan
Identifier: 21.2.1
Parent bin: Cell wall organisation > hemicellulose
Child terms with annotated genes: Cell wall organisation > hemicellulose > xyloglucan > biosynthesis (33); Cell wall organisation > hemicellulose > xyloglucan > modification and degradation (13)
